Organism: Oryza sativa aus subgroup

Inferred computationally, by protein orthology, from the curated rice pathway; names of forms and residue numbers follow that pathway's proteins.

Steps (the source gives no order):

Reaction 1: Conversion of 3-hydroxy-isobutyryl-CoA to 3-hydroxy-isobutyrate
Reaction: H2O + 3-hydroxy-isobutyryl-CoA -> 3-hydroxy-isobutyrate + CoA-SH
Location: mitochondrial matrix
Enzyme or catalyst: Os10t0552900-01, 3-hydroxyisobutyryl-CoA hydrolase activity (EC 3.1.2.4)
Where:
  3-hydroxy-isobutyryl-CoA = 3-hydroxy-2-methylpropanoyl-CoA
  3-hydroxy-isobutyrate = 3-hydroxyisobutyric acid
  CoA-SH = coenzyme A(4-)

Reaction 2: Conversion of KIV to ISB-CoA
Reaction: CoA-SH + KIV + NAD+ -> CO2 + ISB-CoA + NADH
Location: mitochondrial matrix
Enzyme or catalyst: 2-oxoisovalerate dehydrogenase, obsolete branched-chain alpha-keto acid dehydrogenase activity (EC 1.2.1.25)
Where:
  KIV = 3-methyl-2-oxobutanoate
  ISB-CoA = isobutyryl-CoA(4-)
  2-oxoisovalerate dehydrogenase = complex of Homologues of 2-oxoisovalerate dehydrogenase alpha subunit, Ghost homologue of Branched-chain alpha-keto acid decarboxylase E1 beta subunit
  Homologues of 2-oxoisovalerate dehydrogenase alpha subunit = any of Os12t0183100-01, Os12t0183100-02

Participating genes (3): Os10t0552900-01, Os12t0183100-01, Os12t0183100-02

Pathway: Valine degradation
Plant Reactome R-OKA-1119479; GO: L-valine catabolic process (GO:0006574)

Parent pathway: Amino acid catabolism